Phosphatidylethanolamine biosynthesis in Pachycephala philippinensis

Class: Phospholipid metabolism. Proteins placed by automatic annotation (unreviewed entries).

Other members. Genes: Pcyt2 (PACPHI_R04854, A0A7K9PH31), Pisd (PACPHI_R11728, A0A7K9PPS8)
